L-threonine biosynthesis in Chaetomium globosum CBS 148.51

Class: Amino-acid biosynthesis. Proteins placed by automatic annotation (unreviewed entries).

Sub-pathway: L-threonine from L-aspartate
Step 2 of 5: aspartate-semialdehyde dehydrogenase (EC 1.2.1.11). Genes: CHGG_06240 (Q2H525)
  L-aspartate 4-semialdehyde + phosphate + NADP(+) = 4-phospho-L-aspartate + NADPH + H(+) [RHEA:24284]
Step 3 of 5: homoserine dehydrogenase (EC 1.1.1.3). Genes: CHGG_09169 (Q2GS85)
  L-homoserine + NADP(+) = L-aspartate 4-semialdehyde + NADPH + H(+) [RHEA:15761]
Step 4 of 5: homoserine kinase (EC 2.7.1.39). Genes: CHGG_07087 (Q2GY67)
  L-homoserine + ATP = O-phospho-L-homoserine + ADP + H(+) [RHEA:13985]
Step 5 of 5: threonine synthase (EC 4.2.3.1). Genes: CHGG_08162 (Q2GV42)
  O-phospho-L-homoserine + H2O = L-threonine + phosphate [RHEA:10840]
